Proline biosynthesis in Chryseotalea WA131a

Genome GCA_025370075.1 (Bacteroidota); 1 of 4 orthologous groups present.

- ProC, Pyrroline-5-carboxylate reductase (COG0345; EC 1.5.1.2): KA713_17320 (UXE66193.1, 265 aa)
Not found in this genome: ProB (COG0263), ProA (COG0014), OCDMu (COG2423)
